Gut microbiome atlas model msp_0507: Phenylalanine metabolism
Organism: unclassified Lachnospiraceae (metagenomic species pangenome msp_0507)
7 reactions.
The model file names no subsystems; reactions are grouped by the subsystem or pathway that their identifiers have in BiGG, VMH, KEGG or MetaCyc, so a group may be only a fragment of its pathway.

- NAD + CoA + Acetaldehyde → NADH + Acetyl-CoA + H+ in the cytosol. acetaldehyde:NAD+ oxidoreductase (CoA-acetylating) (EC 1.2.1.10), no gene assigned.
- 2-Oxoglutarate + L-Phenylalanine ⇌ L-Glutamate + Phenylpyruvate in the cytosol. L-Phenylalanine:2-oxoglutarate aminotransferase (EC 2.6.1.1, 2.6.1.1, 2.6.1.9, 2.6.1.5, 2.6.1.57, 2.6.1.58, 2.6.1.9), no gene assigned.
- Pyruvate + Acetaldehyde ⇌ 4-Hydroxy-2-oxovalerate in the cytosol. 4-hydroxy-2-oxopentanoate pyruvate-lyase (EC 4.1.3.39), no gene assigned.
- CoA + 3-Oxoadipyl-CoA → Acetyl-CoA + Succinyl-CoA in the cytosol. Succinyl-CoA:acetyl-CoA C-acyltransferase (EC 2.3.1.16, 2.3.1.174), no gene assigned.
- enol-Phenylpyruvate → Phenylpyruvate in the cytosol. Phenylpyruvate keto-enol-isomerase (EC 5.3.2.1), no gene assigned.
- S-Adenosyl-L-methionine + Caffeoyl-CoA → S-Adenosyl-homocysteine + H+ + Feruloyl-CoA in the cytosol. S-Adenosyl-L-methionine:caffeoyl-CoA 3-O-methyltransferase (EC 2.1.1.104), no gene assigned.
- H2O + 5-Carboxy-2-pentenoyl-CoA → (3S)-3-Hydroxyadipyl-CoA in the cytosol. (3S)-3-hydroxyacyl-CoA hydro-lyase (EC 4.2.1.17), no gene assigned.